Lipopolysaccharide biosynthesis in Fusobacterium animalis 11_3_2

Class: Bacterial outer membrane biogenesis. Proteins placed by automatic annotation (unreviewed entries).

Member: 3-deoxy-8-phosphooctulonate synthase (EC 2.5.1.55). Genes: HMPREF0401_00893 (F7KZ72)
  D-arabinose 5-phosphate + phosphoenolpyruvate + H2O = 3-deoxy-alpha-D-manno-2-octulosonate-8-phosphate + phosphate [RHEA:14053]
